A KEGG organism pathway
Organism: Ensifer aridi (Prokaryotes > Bacteria > Alphaproteobacteria > Ensifer)
Derived from the reference map by orthology, which does not show that the pathway is active here.
Only part of this genome's gene assignments is listed here.

Reaction sequence 1
(1) D-Glucose 1-phosphate => dTDP-glucose. dTTP + D-Glucose 1-phosphate <=> Diphosphate + dTDP-glucose (R02328, EC 2.7.7.24). Catalysed by glucose-1-phosphate thymidylyltransferase: rfbA (ACEP9W_19190).
(2) dTDP-glucose => dTDP-4-oxo-6-deoxy-D-glucose. dTDP-glucose <=> dTDP-4-oxo-6-deoxy-D-glucose + H2O (R06513, EC 4.2.1.46). Catalysed by dTDP-glucose 4,6-dehydratase: rfbB (ACEP9W_19180).
(3) dTDP-4-oxo-6-deoxy-D-glucose <=> dTDP-4-dehydro-beta-L-rhamnose (R06514, EC 5.1.3.13). Catalysed by dTDP-4-dehydrorhamnose 3,5-epimerase: rfbC (ACEP9W_19185).
(4) dTDP-4-dehydro-beta-L-rhamnose => dTDP-L-rhamnose. dTDP-L-rhamnose + NADP+ <=> dTDP-4-dehydro-beta-L-rhamnose + NADPH + H+ (R02777, EC 1.1.1.133). Catalysed by dTDP-4-dehydrorhamnose reductase: rfbD (ACEP9W_19175).

Further reactions
- D-Glucose => D-Glucose 6-phosphate. ATP + D-Glucose <=> ADP + D-Glucose 6-phosphate (R00299, EC 2.7.1.2). Catalysed by glucokinase: ACEP9W_13475.

Name of this pathway: Streptomycin biosynthesis - Ensifer aridi
KEGG pathway eaw00521
Class: Metabolism > Biosynthesis of other secondary metabolites

Modules complete in this genome
- dTDP-L-Rha biosynthesis, Glc-1P => dTDP-L-Rha (M00793)
